L-phenylalanine biosynthesis in Schaalia cardiffensis F0333

Class: Amino-acid biosynthesis. Proteins placed by automatic annotation (unreviewed entries).

Sub-pathway: phenylpyruvate from prephenate
Step 1 of 1: prephenate dehydratase (EC 4.2.1.51). Genes: pheA (HMPREF9004_0853, N6WDK8)
  prephenate + H(+) = 3-phenylpyruvate + CO2 + H2O [RHEA:21648]
